# Protein biosynthesis > ribosome biogenesis > rRNA biosynthesis > post-transcriptional rRNA modification > methylation > rRNA adenosine dimethylase (DIM1A)

Organism: Citrus clementina
Source: MapMan bin assignment (PLAZA 5.0)

Genes assigned to this bin (1):
- LOC18047464 (ribosomal RNA small subunit methyltransferase)

Identifier: 17.1.1.2.1.1
Parent bin: Protein biosynthesis > ribosome biogenesis > rRNA biosynthesis > post-transcriptional rRNA modification > methylation
